Organism: Oscillochloris trichoides DG-6. Proteins placed by automatic annotation (unreviewed entries).

Sub-pathway: D-glyceraldehyde 3-phosphate and glycerone phosphate from D-glucose
Step 2 of 4: glucose-6-phosphate isomerase (EC 5.3.1.9). Genes: pgi (OSCT_2529, E1IGS8)
  alpha-D-glucose 6-phosphate = beta-D-fructose 6-phosphate [RHEA:11816]
Step 3 of 4: 6-phosphofructokinase (EC 2.7.1.11). Genes: OSCT_0134 (E1I9Y3)
  beta-D-fructose 6-phosphate + ATP = beta-D-fructose 1,6-bisphosphate + ADP + H(+) [RHEA:16109]

Sub-pathway: D-glyceraldehyde 3-phosphate from glycerone phosphate
Step 1 of 1: triose-phosphate isomerase (EC 5.3.1.1). Genes: tpiA (OSCT_0380, E1IAM9)
  D-glyceraldehyde 3-phosphate = dihydroxyacetone phosphate [RHEA:18585]

Sub-pathway: pyruvate from D-glyceraldehyde 3-phosphate
Step 2 of 5: phosphoglycerate kinase (EC 2.7.2.3). Genes: pgk (OSCT_1319, E1IDB8)
  (2R)-3-phosphoglycerate + ATP = (2R)-3-phospho-glyceroyl phosphate + ADP [RHEA:14801]
Step 3 of 5: phosphoglycerate mutase (2,3-diphosphoglycerate-dependent) (EC 5.4.2.11); phosphoglycerate mutase (2,3-diphosphoglycerate-independent) (EC 5.4.2.12). Genes: gpmI (OSCT_0794, E1IBU3)
  (2R)-2-phosphoglycerate = (2R)-3-phosphoglycerate [RHEA:15901]
Step 4 of 5: phosphopyruvate hydratase (EC 4.2.1.11). Genes: eno (OSCT_2862, E1IHR1)
  (2R)-2-phosphoglycerate = phosphoenolpyruvate + H2O [RHEA:10164]
Step 5 of 5: pyruvate kinase (EC 2.7.1.40). Genes: OSCT_0066 (E1I9R5)
  pyruvate + ATP = phosphoenolpyruvate + ADP + H(+) [RHEA:18157]

Not placed at a step:
Other members. Genes: OSCT_0135 (E1I9Y4)

Pathway: glycolysis (carbohydrate degradation) in Oscillochloris trichoides DG-6.
